A KEGG organism pathway
Organism: Nyctereutes procyonoides (raccoon dog) (Eukaryotes > Animals > Mammals > Carnivora)
The steps and any description are KEGG's general ones. This genome's genes are matched to them by orthology.

## Interactions and regulation (reference wiring, genes placed by orthology)
Key: -> activation, -| inhibition, => induced expression, =| repressed expression, --- binding, -+- dissociation, ..> indirect effect, -/- lost interaction, ... state change.
Ethanol -| GRIN1 group (GRIN1, GRIN2A, GRIN2B, GRIN2C, GRIN2D, GRIN3A, GRIN3B)
HDAC2 group (HDAC2, HDAC1, HDAC3, HDAC4, HDAC5, HDAC6, HDAC7, HDAC8, HDAC9, HDAC10, HDAC11, 129505328 [HDAC3]) --- the complex of 129494535 [H2A]/129507604 [H2A]/129508379 [H2A] + 129507587 [H2B] group (129507587 [H2B], 129507589 [H2B], 129507591 [H2B], 129507607 [H2B], 129507608 [H2B], 129507615 [H2B], 129508380 [H2B], 129514082 [H2B])
HAT1 --- 129501516 [H3] group (129501516 [H3], 129506180 [H3], 129507592 [H3], 129507593 [H3], 129507594 [H3], 129507675 [H3], 129507852 [H3], 129507857 [H3], 129508873 [H3], 129514525 [H3])
Dopamine -> DRD2; DRD1
DRD2 -> GNAI1 group (GNAI1, GNAI3, GNAI2, GNAO1, GNB1, GNB2, GNB3, GNB4, GNB5, GNG2, GNG3, GNG4, GNG5, GNG7, GNG8, GNG10, GNG11, GNG12, GNG14, GNG13, GNGT1, GNGT2, 129520847 [GNG5])
GNAI1 group -> ADCY5
ADCY5 -> 3',5'-Cyclic AMP
3',5'-Cyclic AMP -> PRKACB/PRKACA
PRKACB/PRKACA -> CREB1 group (CREB1, ATF2, ATF4, CREB3, CREB3L1, CREB3L4, CREB3L2, CREB3L3, CREB5, ATF6B, 129518269 [CREB1]) (phosphorylation)
CREB1 group => CRH; NPY; BDNF
BDNF -> NTRK2
DRD1 -> GNAS/129497848 [GNAS]/129512833 [GNAS]
GNAS/129497848 [GNAS]/129512833 [GNAS] -> ADCY5
Ethanol -| SLC29A2/SLC29A3/SLC29A1
Adenosine -> ADORA2A/ADORA2B
ADORA2A/ADORA2B -> GNAS/129497848 [GNAS]/129512833 [GNAS]
SOS2/SOS1 -> HRAS/KRAS/NRAS
HRAS/KRAS/NRAS -> ARAF/BRAF/RAF1
ARAF/BRAF/RAF1 -> MAP2K1 (phosphorylation)
MAP2K1 -> MAPK1/MAPK3/129502349 [ERK] (phosphorylation)
MAPK1/MAPK3/129502349 [ERK] => PDYN (indirect effect)
CALM1 group (CALM1, CALML6, CALM3, CALML4, CALM2, CALML5, 129513685 [CALM]) -> CAMKK1/CAMKK2; HRAS/KRAS/NRAS
MAPK1/MAPK3/129502349 [ERK] -> CREB1 group (indirect effect)
CREB1 group => FOSB
CAMKK1/CAMKK2 -> CAMK4
CAMK4 -> CREB1 group (phosphorylation)
PKIA -| PRKACB/PRKACA
PRKACB/PRKACA -> PPP1R1B; GRIN1 group (phosphorylation)
PPP1R1B -| PPP1CA/PPP1CC/PPP1CB
PPP1CA/PPP1CC/PPP1CB -| GRIN1 group (dephosphorylation)

## Genes
MAOB (129518550): amine oxidase [flavin-containing] B [K00274; EC 1.4.3.4]
MAOA (129518630): amine oxidase [flavin-containing] A [K00274; EC 1.4.3.4]
TH (129503139): tyrosine 3-monooxygenase isoform X1 [K00501; EC 1.14.16.2]
CAMKK1 (129510407): calcium/calmodulin-dependent protein kinase kinase 1 [K00908; EC 2.7.11.17]
DDC (129494384): LOW QUALITY PROTEIN: aromatic-L-amino-acid decarboxylase [K01593; EC 4.1.1.28, 4.1.1.105]
CALM1 (129495972): calmodulin-1 [K02183]
CALML6 (129497741): calmodulin-like protein 6 [K02183]
CALM3 (129500769): calmodulin-3 [K02183]
CALML4 (129506414): calmodulin-like protein 4 isoform X1 [K02183]
CALM2 (129511712): calmodulin-2 isoform X1 [K02183]
129513685: calmodulin-like protein 3 [K02183]
CALML5 (129513765): calmodulin-like protein 5 [K02183]
HRAS (129494224): GTPase HRas isoform X1 [K02833]
SOS2 (129496132): son of sevenless homolog 2 [K03099]
SOS1 (129510881): son of sevenless homolog 1 isoform X1 [K03099]
DRD1 (129509757): D(1A) dopamine receptor [K04144]
DRD2 (129497515): D(2) dopamine receptor isoform X1 [K04145]
ADORA2A (129508049): adenosine receptor A2a [K04266]
ADORA2B (129496986): adenosine receptor A2b [K04267]
PRKACB (129519960): cAMP-dependent protein kinase catalytic subunit beta isoform X1 [K04345; EC 2.7.11.11]
PRKACA (129521768): cAMP-dependent protein kinase catalytic subunit alpha isoform X1 [K04345; EC 2.7.11.11]
GNG12 (129519244): guanine nucleotide-binding protein G(I)/G(S)/G(O) subunit gamma-12 [K04347]
GNG14 (129521436): putative guanine nucleotide-binding protein G(I)/G(S)/G(O) subunit gamma-14 [K04347]
BDNF (129504949): brain-derived neurotrophic factor [K04355]
NTRK2 (129499796): BDNF/NT-3 growth factors receptor isoform X1 [K04360; EC 2.7.10.1]
GRB2 (129511906): growth factor receptor-bound protein 2 [K04364]
BRAF (129515848): serine/threonine-protein kinase B-raf isoform X1 [K04365; EC 2.7.11.1]
RAF1 (129522592): RAF proto-oncogene serine/threonine-protein kinase isoform X1 [K04366; EC 2.7.11.1]
MAP2K1 (129506345): dual specificity mitogen-activated protein kinase kinase 1 [K04368; EC 2.7.12.2]
129502349: mitogen-activated protein kinase 1/3 [K04371; EC 2.7.11.24]
MAPK1 (129507918): mitogen-activated protein kinase 1 [K04371; EC 2.7.11.24]
MAPK3 (129519082): mitogen-activated protein kinase 3 [K04371; EC 2.7.11.24]
ATF4 (129511576): cyclic AMP-dependent transcription factor ATF-4 [K04374]
ATF2 (129498595): cyclic AMP-dependent transcription factor ATF-2 isoform X1 [K04450]
GNAO1 (129513852): guanine nucleotide-binding protein G(o) subunit alpha isoform X1 [K04534]
GNB1 (129497735): guanine nucleotide-binding protein G(I)/G(S)/G(T) subunit beta-1 [K04536]
GNB2 (129520313): guanine nucleotide-binding protein G(I)/G(S)/G(T) subunit beta-2 [K04537]
GNB4 (129498348): guanine nucleotide-binding protein subunit beta-4 [K04538]
GNB5 (129506463): guanine nucleotide-binding protein subunit beta-5 isoform X1 [K04539]
GNG3 (129501173): guanine nucleotide-binding protein G(I)/G(S)/G(O) subunit gamma-3 [K04540]
GNG4 (129499161): guanine nucleotide-binding protein G(I)/G(S)/G(O) subunit gamma-4 isoform X1 [K04541]
GNG5 (129520219): guanine nucleotide-binding protein G(I)/G(S)/G(O) subunit gamma-5 [K04542]
129520847: guanine nucleotide-binding protein G(I)/G(S)/G(O) subunit gamma-5-like [K04542]
GNG7 (129522362): guanine nucleotide-binding protein G(I)/G(S)/G(O) subunit gamma-7 [K04543]
GNG8 (129499702): guanine nucleotide-binding protein G(I)/G(S)/G(O) subunit gamma-8 [K04544]
GNG10 (129494664): guanine nucleotide-binding protein G(I)/G(S)/G(O) subunit gamma-10 [K04545]
GNG11 (129498223): guanine nucleotide-binding protein G(I)/G(S)/G(O) subunit gamma-11 [K04546]
GNG13 (129519415): guanine nucleotide-binding protein G(I)/G(S)/G(O) subunit gamma-13 [K04547]
GNGT1 (129498294): guanine nucleotide-binding protein G(T) subunit gamma-T1 [K04548]
GNGT2 (129512848): guanine nucleotide-binding protein G(I)/G(S)/G(O) subunit gamma-T2 [K04549]
GNAI1 (129494269): guanine nucleotide-binding protein G(i) subunit alpha-1 [K04630]
GNAI3 (129519569): guanine nucleotide-binding protein G(i) subunit alpha-3 [K04630]
GNAI2 (129522106): guanine nucleotide-binding protein G(i) subunit alpha-2 [K04630]
GNAS (129497792): guanine nucleotide-binding protein G(s) subunit alpha isoforms XLas isoform X1 [K04632]
129497848: guanine nucleotide-binding protein G(s) subunit alpha [K04632]
129512833: guanine nucleotide-binding protein G(s) subunit alpha [K04632]
SLC6A3 (129498894): sodium-dependent dopamine transporter [K05036]
GRIN1 (129505656): glutamate receptor ionotropic, NMDA 1 isoform X1 [K05208]
GRIN2A (129520006): glutamate receptor ionotropic, NMDA 2A isoform X1 [K05209]
GRIN2B (129517144): glutamate receptor ionotropic, NMDA 2B [K05210]
GRIN2C (129511343): glutamate receptor ionotropic, NMDA 2C [K05211]
GRIN2D (129500619): LOW QUALITY PROTEIN: glutamate receptor ionotropic, NMDA 2D [K05212]
GRIN3A (129495048): glutamate receptor ionotropic, NMDA 3A [K05213]
GRIN3B (129522251): LOW QUALITY PROTEIN: glutamate receptor ionotropic, NMDA 3B [K05214]
NPY (129502916): pro-neuropeptide Y [K05232]
CRH (129505285): corticoliberin [K05256]
CAMK4 (129503274): calcium/calmodulin-dependent protein kinase type IV [K05869; EC 2.7.11.17]
129518269: cyclic AMP-responsive element-binding protein 1-like [K05870]
CREB1 (129522997): cyclic AMP-responsive element-binding protein 1 isoform X1 [K05870]
HDAC2 (129512681): histone deacetylase 2 [K06067; EC 3.5.1.98]
HDAC1 (129513704): histone deacetylase 1 [K06067; EC 3.5.1.98]
PPP1CA (129503123): serine/threonine-protein phosphatase PP1-alpha catalytic subunit [K06269; EC 3.1.3.16]
PPP1CC (129508013): serine/threonine-protein phosphatase PP1-gamma catalytic subunit isoform X1 [K06269; EC 3.1.3.16]
PPP1CB (129510821): serine/threonine-protein phosphatase PP1-beta catalytic subunit [K06269; EC 3.1.3.16]
SHC1 (129508769): SHC-transforming protein 1 isoform X1 [K06279]
CAMKK2 (129507648): calcium/calmodulin-dependent protein kinase kinase 2 isoform X1 [K07359; EC 2.7.11.17]
GNB3 (129503454): guanine nucleotide-binding protein G(I)/G(S)/G(T) subunit beta-3 [K07825]
GNG2 (129496421): guanine nucleotide-binding protein G(I)/G(S)/G(O) subunit gamma-2 [K07826]
KRAS (129505561): GTPase KRas isoform X1 [K07827]
NRAS (129501466): GTPase NRas [K07828]
ADCY5 (129503910): adenylate cyclase type 5 [K08045; EC 4.6.1.1]
SLC18A1 (129493778): MFS transporter, DHA1 family, solute carrier family 18 (vesicular amine transporter), member A1/2 [K08155]
SLC18A2 (129523442): MFS transporter, DHA1 family, solute carrier family 18 (vesicular amine transporter), member A1/2 [K08155]
ARAF (129518309): serine/threonine-protein kinase A-Raf [K08845; EC 2.7.11.1]
FOSB (129500832): protein FosB [K09029]
CREB5 (129502771): cyclic AMP-responsive element-binding protein 5 isoform X1 [K09047]
CREB3 (129494799): cyclic AMP-responsive element-binding protein 3 isoform X1 [K09048]
CREB3L1 (129503105): cyclic AMP-responsive element-binding protein 3-like protein 1 [K09048]
CREB3L4 (129508719): cyclic AMP-responsive element-binding protein 3-like protein 4 isoform X1 [K09048]
CREB3L2 (129515926): cyclic AMP-responsive element-binding protein 3-like protein 2 [K09048]
CREB3L3 (129522278): cyclic AMP-responsive element-binding protein 3-like protein 3 [K09048]
ATF6B (129513003): cyclic AMP-dependent transcription factor ATF-6 beta isoform X1 [K09049]
129494535: core histone macro-H2A.1 isoform X1 [K11251]
129507604: histone H2A type 1-E [K11251]
129508379: histone H2A type 1-E [K11251]
129507587: histone H2B type 1-C/E/F/G/I-like [K11252]
129507589: late histone H2B.L4-like [K11252]
129507591: histone H2B type 1-C/E/F/G/I-like [K11252]
129507607: histone H2B type 1-C/E/F/G/I [K11252]
129507608: histone H2B type 1-C/E/F/G/I [K11252]
129507615: histone H2B type 1-K [K11252]
129508380: histone H2B type 1-C/E/F/G/I [K11252]
129514082: histone H2B subacrosomal variant-like [K11252]
129501516: histone H3 [K11253]
129506180: histone H3.3A-like [K11253]
129507592: histone H3.1 [K11253]
129507593: histone H3.1 [K11253]
129507594: histone H3.1 [K11253]
129507675: histone H3.1-like [K11253]
129507852: histone H3-4-like [K11253]
129507857: uncharacterized protein LOC129507857 [K11253]
129508873: histone H3.3A [K11253]
129514525: histone H3.3A-like [K11253]
HAT1 (129498571): histone acetyltransferase 1 [K11303; EC 2.3.1.48]
129505328: histone deacetylase 3 [K11404; EC 3.5.1.98]
HDAC3 (129514015): histone deacetylase 3 [K11404; EC 3.5.1.98]
HDAC8 (129518761): histone deacetylase 8 [K11405; EC 3.5.1.98]
HDAC4 (129493866): histone deacetylase 4 isoform X1 [K11406; EC 3.5.1.98]
HDAC5 (129504260): histone deacetylase 5 isoform X1 [K11406; EC 3.5.1.98]
HDAC6 (129518404): histone deacetylase 6 isoform X1 [K11407; EC 3.5.1.98]
HDAC7 (129505466): histone deacetylase 7 [K11408; EC 3.5.1.98]
HDAC9 (129502806): histone deacetylase 9 [K11409; EC 3.5.1.98]
HDAC11 (129522104): histone deacetylase 11 [K11418; EC 3.5.1.98]
SLC29A2 (129499150): solute carrier family 29 (equilibrative nucleoside transporter), member 1/2/3 [K15014]
SLC29A3 (129509660): solute carrier family 29 (equilibrative nucleoside transporter), member 1/2/3 [K15014]
SLC29A1 (129513071): solute carrier family 29 (equilibrative nucleoside transporter), member 1/2/3 [K15014]
PPP1R1B (129517515): protein phosphatase 1 regulatory subunit 1B isoform X1 [K15494]
PDYN (129495656): proenkephalin-B [K15840]
PKIA (129505374): cAMP-dependent protein kinase inhibitor alpha [K15985]
SHC2 (129522289): SHC-transforming protein 2 [K17447]
SHC3 (129500459): SHC-transforming protein 3 isoform X1 [K17448]
SHC4 (129506392): SHC-transforming protein 4 [K17449]
HDAC10 (129511615): histone deacetylase 10 [K18671; EC 3.5.1.98]

The pathway described above: Alcoholism - Nyctereutes procyonoides (raccoon dog)
KEGG pathway npo05034
Class: Human Diseases > Substance dependence
